Lysine metabolism in Ferrithrix thermotolerans DSM 19514
Subsystem of EMBL GEMs Ferrithrix thermotolerans DSM 19514, a genome-scale metabolic model of Ferrithrix thermotolerans DSM 19514. It holds 7 reactions and 5 genes.
The model file names no subsystems; reactions are grouped by the subsystem or pathway that their identifiers have in BiGG, VMH, KEGG or MetaCyc, so a group may be only a fragment of its pathway.

1. D Lysine2 oxoglutarate aminotransferase (DLYSOXGAT)
   2-Oxoglutarate + D-Lysine <=> D-Glutamate + 6-Amino-2-oxohexanoate  (cytosol)

2. D Lysinepyruvate aminotransferase (DLYSPYRAT)
   Pyruvate + D-Lysine <=> D-Alanine + 6-Amino-2-oxohexanoate  (cytosol)

3. Lysine oxygenase (LYSMO), EC 1.13.12.2
   L-Lysine + O2 => CO2 + H+ + H2O + 5-Aminopentanamide  (cytosol)

4. APENTAMAH, EC 3.5.1.30
   H2O + 5-Aminopentanamide => 5-Aminopentanoate + Ammonia  (cytosol)
   Genes: WP_084660034.1

5. 5-aminopentanoate:2-oxoglutarate aminotransferase (APTNAT), EC 2.6.1.48
   2-Oxoglutarate + 5-Aminopentanoate <=> L-Glutamate + 5-Oxopentanoate  (cytosol)
   Genes: WP_072790245.1

6. Glutarate-semialdehyde:NAD+ oxidoreductase (OXPTNDH), EC 1.2.1.20
   H2O + NAD+ + 5-Oxopentanoate => 2 H+ + NADH + Glutarate  (cytosol)
   Genes: WP_072787550.1 or WP_072789148.1

7. Glutaryl-CoA synthetase (GLCOAS), EC 6.2.1.6
   ATP + CoA + Glutarate => ADP + Phosphate + Glutaryl-CoA  (cytosol)
   Genes: WP_072788247.1